Polyketide sugar unit biosynthesis - Streptomyces armeniacus
KEGG pathway sarm00523
Organism: Streptomyces armeniacus (Prokaryotes > Bacteria > Actinomycetota > Streptomyces)
Derived from the reference map by orthology, which does not show that the pathway is active here.
Class: Metabolism > Metabolism of terpenoids and polyketides

dTDP-D-forosamine biosynthesis (module M00802, partly present)
(1) dTDP-4-oxo-6-deoxy-D-glucose => dTDP-3,4-dioxo-2,6-dideoxy-D-glucose. dTDP-4-oxo-6-deoxy-D-glucose <=> dTDP-3,4-dioxo-2,6-dideoxy-D-glucose + H2O (R05518, EC 4.2.1.159). Catalysed by dTDP-4-dehydro-6-deoxy-alpha-D-glucopyranose 2,3-dehydratase: DVA86_32770.
(2) dTDP-3,4-dioxo-2,6-dideoxy-D-glucose => dTDP-4-oxo-2,6-dideoxy-D-glucose. dTDP-3,4-dioxo-2,6-dideoxy-D-glucose + NADPH + H+ <=> dTDP-4-oxo-2,6-dideoxy-D-glucose + NADP+ (R05526, EC 1.1.1.384). Catalysed by dTDP-3,4-didehydro-2,6-dideoxy-alpha-D-glucose 3-reductase: DVA86_12535, DVA86_23870, DVA86_32775.
(3) dTDP-4-oxo-2,6-dideoxy-D-glucose => dTDP-4-oxo-2,3,6-trideoxy-D-glucose. dTDP-4-oxo-2,6-dideoxy-D-glucose + Reduced ferredoxin + H+ <=> dTDP-4-oxo-2,3,6-trideoxy-D-glucose + H2O + Oxidized ferredoxin (R08930, EC 4.2.1.164). Catalysed by dTDP-4-dehydro-2,6-dideoxy-D-glucose 3-dehydratase: DVA86_23875.
(4) dTDP-4-oxo-2,3,6-trideoxy-D-glucose => dTDP-4-amino-2,3,4,6-tetradeoxy-D-glucose. Reaction R08931. No gene is listed for this step.
(5) dTDP-4-amino-2,3,4,6-tetradeoxy-D-glucose => dTDP-D-forosamine. Reaction R08932. No gene is listed for this step.

dTDP-L-Rha biosynthesis, Glc-1P => dTDP-L-Rha (module M00793, partly present)
(1) D-Glucose 1-phosphate => dTDP-glucose. dTTP + D-Glucose 1-phosphate <=> Diphosphate + dTDP-glucose (R02328, EC 2.7.7.24). Catalysed by glucose-1-phosphate thymidylyltransferase: DVA86_32315, DVA86_34710.
(2) dTDP-glucose => dTDP-4-oxo-6-deoxy-D-glucose. dTDP-glucose <=> dTDP-4-oxo-6-deoxy-D-glucose + H2O (R06513, EC 4.2.1.46). Catalysed by dTDP-glucose 4,6-dehydratase: rfbB (DVA86_32310), rfbB (DVA86_34715).
(3) dTDP-4-oxo-6-deoxy-D-glucose => dTDP-4-dehydro-beta-L-rhamnose. Reaction R06514. No gene is listed for this step.
(4) dTDP-4-dehydro-beta-L-rhamnose => dTDP-L-rhamnose. Reaction R02777. No gene is listed for this step.

Further reactions
dTDP-4-oxo-alpha-D-xylose => dTDP-4-oxo-2-deoxy-alpha-D-pentos-2-ene. dTDP-4-oxo-alpha-D-xylose <=> dTDP-4-oxo-2-deoxy-alpha-D-pentos-2-ene + H2O (R11473, EC 4.2.1.-). Catalysed by dTDP-4-oxo-alpha-D-xylose 2,3-dehydratase: DVA86_12540.
dTDP-6-deoxy-beta-L-talose <=> dTDP-L-rhamnose (R10279, EC 5.1.3.25). Catalysed by dTDP-L-rhamnose 4-epimerase: DVA86_07530.

Other genes on the map
DVA86_12600
